Pentose phosphate pathway in Bifidobacterium magnum LMG 11591
Subsystem of EMBL GEMs Bifidobacterium magnum LMG 11591, a genome-scale metabolic model of Bifidobacterium magnum LMG 11591. It holds 8 reactions and 7 genes.
The model file names no subsystems; reactions are grouped by the subsystem or pathway that their identifiers have in BiGG, VMH, KEGG or MetaCyc, so a group may be only a fragment of its pathway.

1. Glucose 6-phosphate dehydrogenase, EC 1.1.1.49
   D-Glucose 6-phosphate + Nicotinamide adenine dinucleotide phosphate <-> 6-phospho-D-glucono-1,5-lactone + H+ + Nicotinamide adenine dinucleotide phosphate - reduced  (cytosol)
   Genes: WP_022859183.1

2. 6-phosphogluconolactonase, EC 3.1.1.31
   6-phospho-D-glucono-1,5-lactone + H2O -> 6-Phospho-D-gluconate + H+  (cytosol)
   Genes: WP_022859181.1

3. Phosphogluconate dehydrogenase, EC 1.1.1.44
   6-Phospho-D-gluconate + Nicotinamide adenine dinucleotide phosphate -> CO2 + Nicotinamide adenine dinucleotide phosphate - reduced + D-Ribulose 5-phosphate  (cytosol)
   Genes: WP_034250288.1

4. Ribulose 5-phosphate 3-epimerase, EC 5.1.3.1
   D-Ribulose 5-phosphate <-> D-Xylulose 5-phosphate  (cytosol)
   Genes: WP_026501938.1

5. Transketolase, EC 2.2.1.1
   Alpha-D-Ribose 5-phosphate + D-Xylulose 5-phosphate <-> Glyceraldehyde 3-phosphate + Sedoheptulose 7-phosphate  (cytosol)
   Genes: WP_022859429.1

6. Transaldolase, EC 2.2.1.2
   Glyceraldehyde 3-phosphate + Sedoheptulose 7-phosphate <-> D-Erythrose 4-phosphate + D-Fructose 6-phosphate  (cytosol)
   Genes: WP_022859428.1

7. Transketolase, EC 2.2.1.1
   D-Erythrose 4-phosphate + D-Xylulose 5-phosphate <-> D-Fructose 6-phosphate + Glyceraldehyde 3-phosphate  (cytosol)
   Genes: WP_022859429.1

8. Ribose-5-phosphate isomerase, EC 5.3.1.6
   Alpha-D-Ribose 5-phosphate <-> D-Ribulose 5-phosphate  (cytosol)
   Genes: WP_022860122.1

Genes: WP_022859183.1, WP_034250288.1, WP_022859181.1, WP_026501938.1, WP_022860122.1, WP_022859428.1, WP_022859429.1